Thyroid hormone biosynthesis in Ovis aries

Class: Hormone biosynthesis. Proteins placed by automatic annotation (unreviewed entries).

Member: NAD(P)H oxidase (H2O2-forming) (EC 1.6.3.1). Genes: DUOX2 (D7REY2)
  NADPH + O2 + H(+) = H2O2 + NADP(+) [RHEA:11260]
  NADH + O2 + H(+) = H2O2 + NAD(+) [RHEA:11264]
